One subsystem of EMBL GEMs Marinobacterium stanieri DSM 7027, a genome-scale metabolic model of Marinobacterium stanieri DSM 7027: 13 reactions and 19 genes.
The model file names no subsystems; reactions are grouped by the subsystem or pathway that their identifiers have in BiGG, VMH, KEGG or MetaCyc, so a group may be only a fragment of its pathway.

reaction | equation | compartment | EC | gene rule | PMID
Aspartate-semialdehyde dehydrogenase | L-Aspartate 4-semialdehyde + NADP+ + Phosphate <=> 4-Phospho-L-aspartate + H+ + NADPH | cytosol | 1.2.1.11 | WP_076461388.1 or WP_076461390.1 | -
Aspartate kinase | L-Aspartate + ATP <=> 4-Phospho-L-aspartate + ADP | cytosol | 2.7.2.4 | WP_076461479.1 or WP_076464542.1 | -
L-allo-threonine dehydrogenase | L-Allo-threonine + NADP+ <=> L-2-Amino-3-oxobutanoate + H+ + NADPH | cytosol | 1.1.1.381 | WP_076460575.1 or WP_076462425.1 | -
Dihydrodipicolinate synthase | L-Aspartate 4-semialdehyde + Pyruvate => 2,3-Dihydrodipicolinate + H+ + 2 H2O | cytosol | - | WP_010325494.1 | -
Dihydrodipicolinate reductase (NADPH) | 2,3-Dihydrodipicolinate + H+ + NADPH => NADP+ + 2,3,4,5-Tetrahydrodipicolinate | cytosol | 1.3.1.26 | WP_010323423.1 | -
Tetrahydrodipicolinate succinylase | H2O + Succinyl-CoA + 2,3,4,5-Tetrahydrodipicolinate => CoA + N-Succinyl-2-L-amino-6-oxoheptanedioate | cytosol | 2.3.1.117 | WP_010322603.1 | -
Succinyldiaminopimelate transaminase | 2-Oxoglutarate + N-Succinyl-LL-2,6-diaminoheptanedioate <=> L-Glutamate + N-Succinyl-2-L-amino-6-oxoheptanedioate | cytosol | 2.6.1.17 | WP_076460978.1 or WP_076463312.1 or WP_076463969.1 | -
Homoserine kinase | ATP + L-Homoserine => ADP + H+ + O-Phospho-L-homoserine | cytosol | 2.7.1.39 | WP_083703158.1 | -
Threonine synthase | H2O + O-Phospho-L-homoserine => Phosphate + L-Threonine | cytosol | 4.2.3.1 | WP_010323400.1 | -
Succinyl-diaminopimelate desuccinylase | H2O + N-Succinyl-LL-2,6-diaminoheptanedioate => LL-2,6-Diaminoheptanedioate + Succinate | cytosol | 3.5.1.18 | WP_010322604.1 or WP_076460135.1 | -
Diaminopimelate epimerase | LL-2,6-Diaminoheptanedioate <=> Meso-2,6-Diaminoheptanedioate | cytosol | 5.1.1.7 | WP_076462995.1 | -
Diaminopimelate decarboxylase | Meso-2,6-Diaminoheptanedioate + H+ => CO2 + L-Lysine | cytosol | 4.1.1.20 | WP_076462994.1 | -
Lysine decarboxylase | H+ + L-Lysine => 1,5-Diaminopentane + CO2 | cytosol | 4.1.1.18 | WP_076462705.1 | -

Subsystem: Threonine and Lysine Metabolism